Organism: Linum usitatissimum
Source: PlantRegMap
Method: promoter motif matches that lie in conserved elements or pass the FunTFBS conservation filter

Targets with a functional binding site (FunTFBS) (1):
Lus10013356.g

Regulon: Lus10039846.g targets
